Lipoprotein biosynthesis (diacylglyceryl transfer) in Klenkia taihuensis

Class: Protein modification. Proteins placed by automatic annotation (unreviewed entries).

Member: phosphatidylglycerol--prolipoprotein diacylglyceryl transferase (EC 2.5.1.145). Genes: lgt (SAMN05661030_3652, A0A1I1T4D7)
  L-cysteinyl-[prolipoprotein] + a 1,2-diacyl-sn-glycero-3-phospho-(1'-sn-glycerol) = an S-1,2-diacyl-sn-glyceryl-L-cysteinyl-[prolipoprotein] + sn-glycerol 1-phosphate + H(+) [RHEA:56712]
